A KEGG organism pathway
Organism: Corynebacterium ureicelerivorans (Prokaryotes > Bacteria > Actinomycetota > Corynebacterium)
Genes are placed on KEGG's reference pathway by orthology. The organism may not use every step.

[Reactions]
* Succinate semialdehyde => Succinate. Succinate semialdehyde + NAD+ + H2O <=> Succinate + NADH + H+ (R00713, EC 1.2.1.16). Catalysed by succinate-semialdehyde dehydrogenase / glutarate-semialdehyde dehydrogenase: CUREI_02865, gabD2 (CUREI_07290), CUREI_08310.
* Succinate semialdehyde => Succinate. Succinate semialdehyde + NADP+ + H2O <=> Succinate + NADPH + H+ (R00714, EC 1.2.1.16, 1.2.1.79). Catalysed by succinate-semialdehyde dehydrogenase / glutarate-semialdehyde dehydrogenase: CUREI_02865, gabD2, CUREI_08310.
* L-Glutamate <=> Ammonia + 2-Oxoglutarate. L-Glutamate + NADP+ + H2O <=> 2-Oxoglutarate + Ammonia + NADPH + H+ (R00248, EC 1.4.1.4). Catalysed by glutamate dehydrogenase (NADP+): CUREI_07640.
* L-Glutamate => L-Glutamine. ATP + L-Glutamate + Ammonia <=> ADP + Orthophosphate + L-Glutamine (R00253, EC 6.3.1.2). Catalysed by glutamine synthetase: CUREI_08155, CUREI_08205.
* L-Glutamine => Ammonia + L-Glutamate. L-Glutamine + H2O <=> L-Glutamate + Ammonia (R00256, EC 3.5.1.2, 6.3.5.5). Catalysed by carbamoyl-phosphate synthase large subunit: carB (CUREI_06565); carbamoyl-phosphate synthase small subunit: CUREI_06570; phosphoribosylformylglycinamidine synthase subunit PurQ / glutaminase: CUREI_09550.
* L-Glutamine => Carbamoyl phosphate. 2 ATP + L-Glutamine + HCO3- + H2O <=> 2 ADP + Orthophosphate + L-Glutamate + Carbamoyl phosphate (R00575, EC 6.3.5.5). Catalysed by carbamoyl-phosphate synthase large subunit: carB; carbamoyl-phosphate synthase small subunit: CUREI_06570.
* L-Glutamine => D-Glucosamine 6-phosphate. L-Glutamine + D-Fructose 6-phosphate <=> L-Glutamate + D-Glucosamine 6-phosphate (R00768, EC 2.6.1.16). Catalysed by glutamine---fructose-6-phosphate transaminase (isomerizing): CUREI_01625.
* L-Alanine <=> Pyruvate. L-Alanine + 2-Oxoglutarate <=> Pyruvate + L-Glutamate (R00258, EC 2.6.1.2). Catalysed by alanine-synthesizing transaminase: CUREI_10270.
* L-Asparagine => L-Aspartate. L-Asparagine + H2O <=> L-Aspartate + Ammonia (R00485, EC 3.5.1.1). Catalysed by L-asparaginase: CUREI_07845.
* L-Aspartate => Fumarate. L-Aspartate <=> Fumarate + Ammonia (R00490, EC 4.3.1.1). Catalysed by aspartate ammonia-lyase: aspA (CUREI_06170).
* L-Aspartate <=> L-Asparagine. ATP + L-Aspartate + L-Glutamine + H2O <=> AMP + Diphosphate + L-Asparagine + L-Glutamate (R00578, EC 6.3.5.4). Catalysed by asparagine synthase (glutamine-hydrolysing): CUREI_08065.
* L-Aspartate => N6-(1,2-Dicarboxyethyl)-AMP. GTP + IMP + L-Aspartate <=> GDP + Orthophosphate + N6-(1,2-Dicarboxyethyl)-AMP (R01135, EC 6.3.4.4). Catalysed by adenylosuccinate synthase: CUREI_10025.
* N6-(1,2-Dicarboxyethyl)-AMP => Fumarate. N6-(1,2-Dicarboxyethyl)-AMP <=> Fumarate + AMP (R01083, EC 4.3.2.2). Catalysed by adenylosuccinate lyase: CUREI_09600.
* L-Aspartate => N-Carbamoyl-L-aspartate. Carbamoyl phosphate + L-Aspartate <=> Orthophosphate + N-Carbamoyl-L-aspartate (R01397, EC 2.1.3.2). Catalysed by aspartate carbamoyltransferase catalytic subunit: CUREI_06580.
* L-Aspartate => N-(L-Arginino)succinate. ATP + L-Citrulline + L-Aspartate <=> AMP + Diphosphate + N-(L-Arginino)succinate (R01954, EC 6.3.4.5). Catalysed by argininosuccinate synthase: CUREI_05765.
* N-(L-Arginino)succinate => Fumarate. N-(L-Arginino)succinate <=> Fumarate + L-Arginine (R01086, EC 4.3.2.1). Catalysed by argininosuccinate lyase: CUREI_05770.

[Compounds on the reference map, across all species]
Ammonia; Pyruvate; L-Glutamate; 2-Oxoglutarate; Oxaloacetate; L-Alanine; Succinate; L-Aspartate; L-Glutamine; Fumarate; L-Asparagine; Citrate; Carbamoyl phosphate; Succinate semialdehyde; 4-Aminobutanoate; D-Glucosamine 6-phosphate; D-Aspartate; N-Carbamoyl-L-aspartate; 2-Oxoglutaramate; N-Acetyl-L-aspartate; 2-Oxosuccinamate; 5-Phosphoribosylamine; N-(L-Arginino)succinate; N6-(1,2-Dicarboxyethyl)-AMP; (S)-1-Pyrroline-5-carboxylate; N-Acetylaspartylglutamate; beta-Citryl-L-glutamate; N-Acetylaspartylglutamylglutamate

The pathway described above: Alanine, aspartate and glutamate metabolism - Corynebacterium ureicelerivorans
KEGG pathway cuv00250
Class: Metabolism > Amino acid metabolism

[Related pathways]
* Glycolysis / Gluconeogenesis; Citrate cycle (TCA cycle); Arginine biosynthesis; Purine metabolism; Pyrimidine metabolism; Glycine, serine and threonine metabolism; Monobactam biosynthesis; Lysine biosynthesis; Arginine and proline metabolism; Histidine metabolism; Cyanoamino acid metabolism; D-Amino acid metabolism; Glutathione metabolism; Amino sugar and nucleotide sugar metabolism; Pyruvate metabolism; Glyoxylate and dicarboxylate metabolism; Butanoate metabolism; C5-Branched dibasic acid metabolism; Nicotinate and nicotinamide metabolism; Pantothenate and CoA biosynthesis; Porphyrin metabolism; Nitrogen metabolism
